Pathway: Bacterial invasion of epithelial cells - Colletes gigas
KEGG pathway cgig05100
Organism: Colletes gigas (Eukaryotes > Animals > Insects > Hymenoptera)
Projected from a reference pathway through KEGG orthologs, so not all of it need apply to this organism.
Class: Human Diseases > Infectious disease: bacterial

Many pathogenic bacteria can invade phagocytic and non-phagocytic cells and colonize them intracellularly, then become disseminated to other cells. Invasive bacteria induce their own uptake by non-phagocytic host cells (e.g. epithelial cells) using two mechanisms referred to as zipper model and trigger model. Listeria, Staphylococcus, Streptococcus, and Yersinia are examples of bacteria that enter using the zipper model. These bacteria express proteins on their surfaces that interact with cellular receptors, initiating signalling cascades that result in close apposition of the cellular membrane around the entering bacteria. Shigella and Salmonella are the examples of bacteria entering cells using the trigger model. These bacteria use type III secretion systems to inject protein effectors that interact with the actin cytoskeleton.

## Interactions and regulation (reference wiring, genes placed by orthology)
- 122399582 [CTNNB1] is linked to alpha-Cat (relation type not given).
- Src64B activates Fak.
- mys/122399712 [ITGB1] activates Ilk.
- Ilk phosphorylates Pax.
- Pax activates Arp1.
- Pi3K21B/Pi3K92E activates 122399205 [CDC42]/122399706 [CDC42].
- 122399205 [CDC42]/122399706 [CDC42] activates 122395204 [WASL].
- 122395204 [WASL] activates Arp2 group (Arp2, Arp3, Arpc5, Arpc4, Arpc3A, Arpc1, Arpc2, 122397211 [ACTR3]).
- Arp2 group activates Arp1.
- Crk activates mbc.
- mbc activates Rac1/Mtl/122404132 [RAC1].
- Ced-12 activates mbc.
- Rho1 activates Arp1.
- Vinc activates Arp1.

## Genes
- Pi3K92E (122402559): phosphatidylinositol 4,5-bisphosphate 3-kinase catalytic subunit delta isoform [K00922; EC 2.7.1.153]
- shi (122398516): dynamin isoform X1 [K01528; EC 3.6.5.5]
- 122399582: catenin beta 1 [K02105]
- Pi3K21B (122399909): phosphoinositide-3-kinase regulatory subunit alpha/beta/delta [K02649]
- Rac1 (122403744): ras-related protein Rac1 [K04392]
- 122404132: ras-like GTP-binding protein RhoL [K04392]
- Mtl (122404257): ras-related C3 botulinum toxin substrate 1 isoform X1 [K04392]
- 122399205: cdc42 homolog [K04393]
- 122399706: cdc42 homolog [K04393]
- Crk (122396105): C-crk adapter molecule crk [K04438]
- Rho1 (122400024): ras-like GTP-binding protein Rho1 isoform X1 [K04513]
- Chc (122402280): clathrin heavy chain [K04646]
- Cbl (122400043): E3 ubiquitin-protein ligase CBL-B [K04707; EC 2.3.2.27]
- alpha-Cat (122405298): catenin alpha [K05691]
- Arp1 (122402745): actin-5C [K05692]
- Vinc (122405126): vinculin isoform X1 [K05700]
- Src64B (122402031): tyrosine-protein kinase Src64B isoform X1 [K05704; EC 2.7.10.2]
- 122399712: integrin beta-PS-like isoform X1 [K05719]
- mys (122404961): integrin beta-PS isoform X1 [K05719]
- Fak (122395820): focal adhesion kinase 1 isoform X1 [K05725; EC 2.7.10.2]
- Arpc5 (122398409): actin related protein 2/3 complex, subunit 5 [K05754]
- Arpc4 (122397170): actin related protein 2/3 complex, subunit 4 [K05755]
- Arpc3A (122397612): actin related protein 2/3 complex, subunit 3 [K05756]
- Arpc1 (122395328): actin related protein 2/3 complex, subunit 1A/1B [K05757]
- Arpc2 (122397229): actin related protein 2/3 complex, subunit 2 [K05758]
- Pax (122399201): paxillin [K05760]
- Ilk (122402605): integrin-linked protein kinase homolog pat-4 [K06272; EC 2.7.11.1]
- Shc (122405552): SHC-transforming protein 1 [K06279]
- Ced-12 (122404469): engulfment and cell motility protein 1 [K12366]
- 122404675: caveolin 3 [K12959]
- mbc (122394849): dedicator of cytokinesis protein 1 [K13708]
- PolZ2 (122402914): mitotic spindle assembly checkpoint protein MAD2B [K13728]
- Septin2 (122399388): septin-2 isoform X1 [K16939]
- Septin1 (122403305): septin-1 isoform X1 [K16942]
- Arp2 (122399946): actin-related protein 2 isoform X1 [K17260]
- Arp3 (122395131): actin-related protein 3 [K18584]
- 122397211: uncharacterized protein LOC122397211 [K18584]
- 122395204: neural Wiskott-Aldrich syndrome protein [K23612]
